Phosphonate and phosphinate metabolism in Leishmania major strain Friedlin
Subsystem of Path2Models BMID000000141763, a genome-scale metabolic model of Leishmania major strain Friedlin. It holds 2 reactions and 2 genes.
The model assigns no subsystems; reactions are grouped by the KEGG pathway of their KEGG reaction, so a group may be only a fragment of its pathway. Arrows are two-way because the pipeline did not curate directions.

- H(+) + CMP + Diacylglyceryl-2-aminoethylphosphonate ⇌ 1,2-diacyl-sn-glycerol + CMP-2-aminoethylphosphonate in the intracellular. CMP-2-aminoethylphosphonate:1,2-diacylglycerol ethanolaminephosphotransferase (EC 2.7.8.1), encoded by LMJF_36_5900.
- H(+) + diphosphate(3-) + CMP-2-aminoethylphosphonate ⇌ (2-aminoethyl)phosphonic acid zwitterion + CTP(3-) in the intracellular. CTP:ethanolamine-phosphate cytidylyltransferase (EC 2.7.7.14), encoded by LMJF_32_0890.